Organism: Azospirillum thermophilum. Proteins placed by automatic annotation (unreviewed entries).

Member: 3-hydroxyacyl-CoA dehydrogenase (EC 1.1.1.35). Genes: DEW08_05615 (A0A2S2CMQ3), DEW08_22830 (A0A2S2CWI7)
  a (3S)-3-hydroxyacyl-CoA + NAD(+) = a 3-oxoacyl-CoA + NADH + H(+) [RHEA:22432]

Pathway: fatty acid beta-oxidation (lipid metabolism) in Azospirillum thermophilum.
